Amino sugar and nucleotide sugar metabolism - Bufo bufo (common toad)
KEGG pathway bbuf00520
Organism: Bufo bufo (common toad) (Eukaryotes > Animals > Amphibians > Anura)
Projected from a reference pathway through KEGG orthologs, so not all of it need apply to this organism.
Class: Metabolism > Glycan biosynthesis and metabolism

UDP-GlcNAc biosynthesis, eukaryotes, Fru-6P => UDP-GlcNAc (module M00892, complete in this genome)
Step 1: D-Fructose 6-phosphate => D-Glucosamine 6-phosphate. L-Glutamine + D-Fructose 6-phosphate <=> L-Glutamate + D-Glucosamine 6-phosphate (R00768, EC 2.6.1.16). Catalysed by glutamine---fructose-6-phosphate transaminase (isomerizing): GFPT1 (120986101).
Step 2: D-Glucosamine 6-phosphate => N-Acetyl-D-glucosamine 6-phosphate. Acetyl-CoA + D-Glucosamine 6-phosphate <=> CoA + N-Acetyl-D-glucosamine 6-phosphate (R02058, EC 2.3.1.4). Catalysed by glucosamine-phosphate N-acetyltransferase: GNPNAT1 (120982482).
Step 3: N-Acetyl-D-glucosamine 6-phosphate <=> N-Acetyl-alpha-D-glucosamine 1-phosphate (R08193, EC 5.4.2.3). Catalysed by phosphoacetylglucosamine mutase: PGM3 (120998154).
Step 4: N-Acetyl-alpha-D-glucosamine 1-phosphate => UDP-N-acetyl-alpha-D-glucosamine. UTP + N-Acetyl-alpha-D-glucosamine 1-phosphate <=> Diphosphate + UDP-N-acetyl-alpha-D-glucosamine (R00416, EC 2.7.7.23). Catalysed by UDP-N-acetylglucosamine/UDP-N-acetylgalactosamine diphosphorylase: UAP1L1 (120977845), UAP1 (120978920).

UDP-Glc biosynthesis, Glc => UDP-Glc (module M00549, complete in this genome)
Step 1: alpha-D-Glucose => alpha-D-Glucose 6-phosphate. ATP + alpha-D-Glucose <=> ADP + alpha-D-Glucose 6-phosphate (R01786, EC 2.7.1.1, 2.7.1.2). Catalysed by hexokinase: HK3 (120978505), 120986084, HK1 (121005355), 121005356; glucokinase: GCK (120986169).
Step 2: alpha-D-Glucose 6-phosphate <=> D-Glucose 1-phosphate. D-Glucose 1-phosphate <=> alpha-D-Glucose 6-phosphate (R00959, EC 5.4.2.2). Catalysed by phosphoglucomutase: PGM1 (120978527); phosphoglucomutase / phosphopentomutase: PGM2 (120990280).
Step 3: D-Glucose 1-phosphate <=> UDP-glucose. UTP + D-Glucose 1-phosphate <=> Diphosphate + UDP-glucose (R00289, EC 2.7.7.9). Catalysed by UTP--glucose-1-phosphate uridylyltransferase: UGP2 (120999257).

GDP-Man biosynthesis, Man => GDP-Man (module M01015, complete in this genome)
Step 1: D-Mannose => D-Mannose 6-phosphate. ATP + D-Mannose <=> ADP + D-Mannose 6-phosphate (R01326, EC 2.7.1.1). Catalysed by hexokinase: HK3, 120986084, HK1, 121005356.
Step 2: D-Mannose 6-phosphate <=> D-Mannose 1-phosphate (R01818, EC 5.4.2.8). Catalysed by phosphomannomutase: PMM1 (120979226), PMM2 (121007677).
Step 3: D-Mannose 1-phosphate <=> GDP-mannose. GTP + D-Mannose 1-phosphate <=> Diphosphate + GDP-mannose (R00885, EC 2.7.7.13). Catalysed by mannose-1-phosphate guanylyltransferase: GMPPB (120978767), GMPPA (121008179).

UDP-Gal biosynthesis, Gal => UDP-Gal (module M00554, complete in this genome)
Step 1: alpha-D-Galactose => alpha-D-Galactose 1-phosphate. ATP + alpha-D-Galactose <=> ADP + alpha-D-Galactose 1-phosphate (R01092, EC 2.7.1.6). Catalysed by galactokinase: GALK1 (121005945).
Step 2: alpha-D-Galactose 1-phosphate <=> UDP-alpha-D-galactose. UDP-glucose + alpha-D-Galactose 1-phosphate <=> D-Glucose 1-phosphate + UDP-alpha-D-galactose (R00955, EC 2.7.7.12). Catalysed by UDPglucose--hexose-1-phosphate uridylyltransferase: GALT (120992093).

GDP-L-Fuc biosynthesis, L-Fuc => GDP-L-Fuc (module M01001, complete in this genome)
Step 1: L-Fucose => L-Fucose 1-phosphate. ATP + L-Fucose <=> ADP + L-Fucose 1-phosphate (R03161, EC 2.7.1.52). Catalysed by fucokinase: FCSK (120980875).
Step 2: L-Fucose 1-phosphate <=> GDP-L-fucose. GTP + L-Fucose 1-phosphate <=> Diphosphate + GDP-L-fucose (R01951, EC 2.7.7.30). Catalysed by fucose-1-phosphate guanylyltransferase: FPGT (120978520).

UDP-Xyl/L-Ara biosynthesis, UDP-Glc => UDP-Xyl => UDP-L-Ala (module M00997, partly present)
Step 1: UDP-glucose => UDP-glucuronate. UDP-glucose + H2O + 2 NAD+ <=> UDP-glucuronate + 2 NADH + 2 H+ (R00286, EC 1.1.1.22). Catalysed by UDPglucose 6-dehydrogenase: UGDH (120990263).
Step 2: UDP-glucuronate => UDP-D-xylose. UDP-glucuronate <=> UDP-D-xylose + CO2 (R01384, EC 4.1.1.35). Catalysed by UDP-glucuronate decarboxylase: UXS1 (120995690).
Step 3: UDP-D-xylose <=> UDP-L-arabinose. Reaction R01473. No gene is listed for this step.

Further reactions
N-Acetyl-alpha-D-galactosamine 1-phosphate <=> UDP-N-acetyl-D-galactosamine. UTP + N-Acetyl-alpha-D-galactosamine 1-phosphate <=> Diphosphate + UDP-N-acetyl-D-galactosamine (R10183, EC 2.7.7.83). Catalysed by UDP-N-acetylglucosamine/UDP-N-acetylgalactosamine diphosphorylase: UAP1L1, UAP1.
N-Acetyl-D-glucosamine => N-Acetyl-D-glucosamine 6-phosphate. ATP + N-Acetyl-D-glucosamine <=> ADP + N-Acetyl-D-glucosamine 6-phosphate (R01201, EC 2.7.1.59). Catalysed by N-acetylglucosamine kinase: NAGK (120990509).
D-Fructose 6-phosphate <=> D-Mannose 6-phosphate. D-Mannose 6-phosphate <=> D-Fructose 6-phosphate (R00772, EC 5.3.1.8). Catalysed by mannose-6-phosphate isomerase: MPI (120985672).
UDP-glucose <=> UDP-alpha-D-galactose (R00291, EC 5.1.3.2). Catalysed by UDP-glucose 4-epimerase: GALE (120995424).
D-Glucuronate => D-Glucuronate 1-phosphate. ATP + D-Glucuronate <=> ADP + D-Glucuronate 1-phosphate (R01476, EC 2.7.1.43). Catalysed by glucuronokinase: 121000734.
D-Glucosamine 6-phosphate => D-Fructose 6-phosphate. D-Glucosamine 6-phosphate + H2O <=> D-Fructose 6-phosphate + Ammonia (R00765, EC 3.5.99.6). Catalysed by glucosamine-6-phosphate deaminase: GNPDA1 (120977806), GNPDA2 (120990242).
Chitin => N-Acetyl-D-glucosamine. Chitin + H2O <=> N-Acetyl-D-glucosamine + Chitin (R01206, EC 3.2.1.14). Catalysed by chitinase: 120993360, 120993731, 120994406, 120995108.
N-Acetyl-D-glucosamine <=> N-Acetyl-D-mannosamine (R01207, EC 5.1.3.8). Catalysed by N-acylglucosamine 2-epimerase: RENBP (120977689).
N-Acetyl-D-mannosamine => N-Acetyl-D-mannosamine 6-phosphate. ATP + N-Acetyl-D-mannosamine <=> ADP + N-Acetyl-D-mannosamine 6-phosphate (R02705, EC 2.7.1.60). Catalysed by bifunctional UDP-N-acetylglucosamine 2-epimerase / N-acetylmannosamine kinase: GNE (120989336).
N-Acetyl-D-glucosamine 6-phosphate => D-Glucosamine 6-phosphate. N-Acetyl-D-glucosamine 6-phosphate + H2O <=> D-Glucosamine 6-phosphate + Acetate (R02059, EC 3.5.1.25). Catalysed by N-acetylglucosamine-6-phosphate deacetylase: AMDHD2 (121007396).
D-Glucosamine => D-Glucosamine 6-phosphate. ATP + D-Glucosamine <=> ADP + D-Glucosamine 6-phosphate (R01961, EC 2.7.1.1). Catalysed by hexokinase: HK3, 120986084, HK1, 121005356.
Chitin => Chitobiose. Chitin + H2O <=> Chitobiose + Chitin (R02334, EC 3.2.1.14). Catalysed by chitinase: 120993360, 120993731, 120994406, 120995108.
Chitobiose => N-Acetyl-D-glucosamine. Chitobiose + H2O <=> 2 N-Acetyl-D-glucosamine (R00022, EC 3.2.1.52). Catalysed by hexosaminidase: 120992453, 120992454.
alpha-D-Glucose 6-phosphate <=> beta-D-Fructose 6-phosphate (R02740, EC 5.3.1.9). Catalysed by glucose-6-phosphate isomerase: GPI (120980371).
alpha-D-Glucose 6-phosphate <=> D-Fructose 6-phosphate (R13199, EC 5.3.1.9). Catalysed by glucose-6-phosphate isomerase: GPI.
D-Fructose => D-Fructose 6-phosphate. ATP + D-Fructose <=> ADP + D-Fructose 6-phosphate (R00760, EC 2.7.1.1). Catalysed by hexokinase: HK3, 120986084, HK1, 121005356.
N-Acetyl-D-galactosamine => N-Acetyl-alpha-D-galactosamine 1-phosphate. N-Acetyl-D-galactosamine + ATP <=> N-Acetyl-alpha-D-galactosamine 1-phosphate + ADP (R08967, EC 2.7.1.157). Catalysed by N-acetylgalactosamine kinase: GALK2 (120985837).

Modules complete in this genome
UDP-Glc biosynthesis, Glc => UDP-Glc (M00549)
UDP-Gal biosynthesis, Gal => UDP-Gal (M00554)
UDP-GlcNAc biosynthesis, eukaryotes, Fru-6P => UDP-GlcNAc (M00892)
UDP-GlcNAc biosynthesis, GlcNAc => UDP-GlcNAc (M01003)
GDP-Man biosynthesis, Man => GDP-Man (M01015)
GDP-L-Fuc biosynthesis, L-Fuc => GDP-L-Fuc (M01001)
GDP-Man biosynthesis, Fru-6P => GDP-Man (M01000)
